Organism: Phytohabitans suffuscus. Proteins placed by automatic annotation (unreviewed entries).

Sub-pathway: sirohydrochlorin from precorrin-2
Step 1 of 1: precorrin-2 dehydrogenase (EC 1.3.1.76). Genes: Psuf_046360 (A0A6F8YMN6)
  precorrin-2 + NAD(+) = sirohydrochlorin + NADH + 2 H(+) [RHEA:15613]

Pathway: siroheme biosynthesis (porphyrin-containing compound metabolism) in Phytohabitans suffuscus.
